MapMan bin: Cell cycle organisation > mitosis and meiosis > meiotic recombination > DNA strand exchange > RAD51c-XRCC3 accessory DSB repair heterodimer > component XRCC3
Species: Cucumis sativus L.
Database: MapMan bin assignment (PLAZA 5.0)
Identifier: 13.3.5.4.3.2
Parent bin: Cell cycle organisation > mitosis and meiosis > meiotic recombination > DNA strand exchange > RAD51c-XRCC3 accessory DSB repair heterodimer

Genes assigned to this bin (1):
- CsaV3_2G008370
